XMP biosynthesis via de novo pathway in Phytophthora sojae strain P6497

Class: Purine metabolism. Proteins placed by automatic annotation (unreviewed entries).

Sub-pathway: XMP from IMP
Step 1 of 1: IMP dehydrogenase (EC 1.1.1.205). Genes: PHYSODRAFT_470043 (G4YIT1), PHYSODRAFT_480661 (G4YYT3)
  IMP + NAD(+) + H2O = XMP + NADH + H(+) [RHEA:11708]
